Pathway: Starch and sucrose metabolism - Vibrio paracholerae
KEGG pathway vpl00500
Organism: Vibrio paracholerae (Prokaryotes > Bacteria > other Gammaproteobacteria > Vibrio)
Projected from a reference pathway through KEGG orthologs, so not all of it need apply to this organism.
Class: Metabolism > Carbohydrate metabolism

Glycogen biosynthesis, glucose-1P => glycogen/starch (module M00854, complete in this genome):
(1) D-Glucose 1-phosphate => UDP-glucose. UTP + D-Glucose 1-phosphate <=> Diphosphate + UDP-glucose (R00289, EC 2.7.7.9). Catalysed by UTP--glucose-1-phosphate uridylyltransferase: galU (SA104470976_02319).
(2) UDP-glucose => Amylose. Reaction R00292. No gene is listed for this step.
(3) From the substrate of step 1: D-Glucose 1-phosphate => ADP-glucose. ATP + D-Glucose 1-phosphate <=> Diphosphate + ADP-glucose (R00948, EC 2.7.7.27). Catalysed by glucose-1-phosphate adenylyltransferase: glgC_1 (SA104470976_01454), glgC_2 (SA104470976_03451).
(4) ADP-glucose => Amylose. ADP-glucose + Amylose <=> ADP + Amylose (R02421, EC 2.4.1.21). Catalysed by starch synthase: glgA (SA104470976_01453).
(5) Amylose <=> Starch (R02110, EC 2.4.1.18). Catalysed by 1,4-alpha-glucan branching enzyme: glgB (SA104470976_02854).

Glycogen degradation, glycogen => glucose-6P (module M00855, complete in this genome):
(1) Starch => D-Glucose 1-phosphate. Starch + Orthophosphate <=> Amylose + D-Glucose 1-phosphate (R02111, EC 2.4.1.1). Catalysed by glycogen phosphorylase: malP (SA104470976_02856); 4-alpha-glucanotransferase: malQ (SA104470976_02855); pullulanase: pulA (SA104470976_00136).
(2) D-Glucose 1-phosphate <=> D-Glucose 6-phosphate (R08639, EC 5.4.2.2). Catalysed by phosphoglucomutase: pgm_1 (SA104470976_00719).

Further reactions:
  Starch => Maltodextrin. Starch + n H2O <=> (n+1) Maltodextrin (R11261, EC 3.2.1.68). Catalysed by isoamylase: glgX (SA104470976_02943).
  D-Glucose 6-phosphate <=> D-Fructose 6-phosphate (R00771, EC 5.3.1.9). Catalysed by glucose-6-phosphate isomerase: pgi (SA104470976_02343).
  alpha,alpha'-Trehalose 6-phosphate => D-Glucose + D-Glucose 6-phosphate. H2O + alpha,alpha'-Trehalose 6-phosphate <=> D-Glucose + D-Glucose 6-phosphate (R00837, EC 3.2.1.93). Catalysed by trehalose-6-phosphate hydrolase: treA (SA104470976_01856).
  alpha,alpha-Trehalose => alpha,alpha'-Trehalose 6-phosphate. alpha,alpha-Trehalose + Protein N(pi)-phospho-L-histidine <=> alpha,alpha'-Trehalose 6-phosphate + Protein histidine (R02780, EC 2.7.1.201). Catalysed by sugar PTS system EIIA component: crr (SA104470976_01804); trehalose PTS system EIIBC or EIIBCA component: treB (SA104470976_01857).
  Cellobiose => 6-Phospho-beta-D-glucosyl-(1,4)-D-glucose. Protein N(pi)-phospho-L-histidine + Cellobiose <=> Protein histidine + 6-Phospho-beta-D-glucosyl-(1,4)-D-glucose (R11172, EC 2.7.1.205). Catalysed by cellobiose PTS system EIIA component: chbA (SA104470976_01029); cellobiose PTS system EIIB component: gmuB (SA104470976_01026); cellobiose PTS system EIIC component: lacE (SA104470976_01028).
  6-Phospho-beta-D-glucosyl-(1,4)-D-glucose => D-Glucose 6-phosphate + D-Glucose. 6-Phospho-beta-D-glucosyl-(1,4)-D-glucose + H2O <=> D-Glucose + D-Glucose 6-phosphate (R00839, EC 3.2.1.86). Catalysed by 6-phospho-beta-glucosidase: chbF (SA104470976_01030); 6-phospho-beta-glucosidase: bglA (SA104470976_01294).
  Starch <=> Dextrin + Maltose (R02112, EC 3.2.1.1, 3.2.1.133). Catalysed by alpha-amylase: malS (SA104470976_03595); cyclomaltodextrinase / maltogenic alpha-amylase / neopullulanase: nplT (SA104470976_03375).
  Maltose => Maltose 6'-phosphate. Protein N(pi)-phospho-L-histidine + Maltose <=> Protein histidine + Maltose 6'-phosphate (R04111, EC 2.7.1.208). Catalysed by sugar PTS system EIIA component: crr.
  Maltose => D-Glucose + Amylose. Amylose + n D-Glucose <=> n Maltose (R05196, EC 2.4.1.25). Catalysed by 4-alpha-glucanotransferase: malQ.
  Dextrin => D-Glucose. Dextrin + H2O <=> D-Glucose + Dextrin (R01791, EC 3.2.1.10). Catalysed by oligo-1,6-glucosidase: malL (SA104470976_02948).
  Starch <=> Cyclomaltodextrin (R11260, EC 2.4.1.19). Catalysed by cyclomaltodextrin glucanotransferase: amyM (SA104470976_03367).
  Cyclomaltodextrin => Maltodextrin. Cyclomaltodextrin + H2O <=> Maltodextrin (R03122, EC 3.2.1.54). Catalysed by cyclomaltodextrinase / maltogenic alpha-amylase / neopullulanase: nplT.
  Maltodextrin => Maltose. Maltodextrin + H2O <=> Maltose (R11262, EC 3.2.1.1, 3.2.1.133). Catalysed by alpha-amylase: malS; cyclomaltodextrinase / maltogenic alpha-amylase / neopullulanase: nplT.
  Sucrose => D-Glucose + D-Fructose. Sucrose + H2O <=> D-Fructose + D-Glucose (R00801, EC 3.2.1.10, 3.2.1.26). Catalysed by oligo-1,6-glucosidase: malL; beta-fructofuranosidase: scrB (SA104470976_03417).
  D-Fructose => D-Fructose 6-phosphate. ATP + D-Fructose <=> ADP + D-Fructose 6-phosphate (R00760, EC 2.7.1.4). Catalysed by fructokinase: cscK (SA104470976_03418).
  Sucrose => Sucrose 6-phosphate. Sucrose + Protein N(pi)-phospho-L-histidine <=> Sucrose 6-phosphate + Protein histidine (R00811, EC 2.7.1.211). Catalysed by sucrose PTS system EIIBCA or EIIBC component: sacX (SA104470976_03415).
  Sucrose 6-phosphate => D-Fructose + D-Glucose 6-phosphate. Sucrose 6-phosphate + H2O <=> D-Fructose + D-Glucose 6-phosphate (R03921, EC 3.2.1.26). Catalysed by beta-fructofuranosidase: scrB.
  Isomaltose => D-Glucose. Isomaltose + H2O <=> alpha-D-Glucose + D-Glucose (R01718, EC 3.2.1.10). Catalysed by oligo-1,6-glucosidase: malL.

Modules complete in this genome:
  Glycogen degradation, glycogen => glucose-6P (M00855)
  Glycogen biosynthesis, glucose-1P => glycogen/starch (M00854)
